Lysine degradation in Oscillibacter sp. CAG:241 62 21 (metagenomic species pangenome msp_0121)
Subsystem of Gut microbiome atlas model msp_0121, a genome-scale metabolic model of Oscillibacter sp. CAG:241 62 21 (metagenomic species pangenome msp_0121). It holds 7 reactions.
The model file names no subsystems; reactions are grouped by the subsystem or pathway that their identifiers have in BiGG, VMH, KEGG or MetaCyc, so a group may be only a fragment of its pathway.

1. L-Lysine 2,3-aminomutase, EC 5.4.3.2
   L-Lysine <=> L-beta-Lysine  (cytosol)

2. (3S)-3,6-Diaminohexanoate 5,6-aminomutase, EC 5.4.3.3
   L-beta-Lysine <=> (3S,5S)-3,5-Diaminocaproate  (cytosol)

3. Butanoyl-CoA:acetoacetate CoA-transferase, EC 2.8.3.9
   Butyryl-CoA + Acetoacetate <=> Butyrate + Acetoacetyl-CoA  (cytosol)

4. L-3-Aminobutyryl-CoA ammonia-lyase, EC 4.3.1.14
   L-3-Aminobutyryl-CoA => NH3 + Crotonyl-CoA  (cytosol)

5. 4-Trimethylammoniobutanal:NAD+ 1-oxidoreductase, EC 1.2.1.3, 1.2.1.47
   H2O + NAD + 4-Trimethylammoniobutanal => NADH + 2 H+ + gamma-butyrobetaine  (cytosol)

6. 5,10-Methylenetetrahydrofolate:glycine hydroxymethyltransferase, EC 2.1.2.1, 4.1.2.-
   Glycine + 4-Trimethylammoniobutanal <=> 3-Hydroxy-N6,N6,N6-trimethyl-L-lysine  (cytosol)

7. L-erythro-3,5-diaminohexanoate:NAD+ oxidoreductase (deaminating), EC 1.4.1.11
   NADH + NH3 + H+ + (S)-5-Amino-3-oxohexanoate => H2O + NAD + (3S,5S)-3,5-Diaminocaproate  (cytosol)